Organism: Prasinoderma coloniale
Source: MapMan bin assignment (PLAZA 5.0)

Genes assigned to this bin (1):
- PRCOL_00001000

MapMan bin: Redox homeostasis > glutathione-based redox regulation > glutathione degradation > deaminated-glutathione amidase
Identifier: 10.3.2.3
Parent bin: Redox homeostasis > glutathione-based redox regulation > glutathione degradation
